One subsystem of phaeogem Laminaria digitata MALE, a genome-scale metabolic model of Laminaria digitata: 3 reactions and 4 genes.

reaction | equation | compartment | EC | gene rule | PMID
Xylitol:NADP+ 4-oxidoreductase (L-xylulose-forming) | xylitol + NADP+ <-> L-xylulose + NADPH + H+ | cytosol | - | (L_digitata_M_contig33999_1_1) or (L_digitata_M_contig18552_1_1) or (L_digitata_M_contig84692_1_1 and L_digitata_M_contig18552_1_1 and L_digitata_M_contig33999_1_1) | -
RXN-14693 | D-glucopyranuronate <-> aldehydo-D-glucuronate | cytosol | - | - | -
L-glucuronate reductase | aldehydo-D-glucuronate + NADPH + H+ -> L-gulonate + NADP+ | cytosol | - | L_digitata_M_contig5878_2_1 | -

Subsystem: D-glucuronate degradation I